Path2Models BMID000000142311: Fatty acid elongation
Organism: Francisella noatunensis subsp. orientalis (strain Toba 04)
7 reactions and 3 genes.
The model assigns no subsystems; reactions are grouped by the KEGG pathway of their KEGG reaction, so a group may be only a fragment of its pathway. Arrows are two-way because the pipeline did not curate directions.

1. (S)-hydroxyhexanoyl-CoA:NAD+ oxidoreductase, EC 1.1.1.211, 1.1.1.35
   H(+) + NADH(2-) + 3-oxohexanoyl-CoA <-> (S)-3-hydroxyhexanoyl-CoA + NAD(+)  (intracellular)
   Genes: OOM_0798

2. (S)-hydroxyoctanoyl-CoA:NAD+ oxidoreductase, EC 1.1.1.211, 1.1.1.35
   H(+) + NADH(2-) + 3-oxooctanoyl-CoA <-> (S)-3-hydroxyoctanoyl-CoA + NAD(+)  (intracellular)
   Genes: OOM_0798

3. (S)-hydroxydecanoyl-CoA:NAD+ oxidoreductase, EC 1.1.1.211, 1.1.1.35
   H(+) + NADH(2-) + 3-oxodecanoyl-CoA <-> (S)-3-hydroxydecanoyl-CoA + NAD(+)  (intracellular)
   Genes: OOM_0798

4. (S)-3-hydroxydodecanoyl-CoA:NAD+ oxidoreductase, EC 1.1.1.211, 1.1.1.35
   H(+) + NADH(2-) + 3-oxolauroyl-CoA <-> (S)-3-hydroxylauroyl-CoA + NAD(+)  (intracellular)
   Genes: OOM_0798

5. (S)-3-Hydroxytetradecanoyl-CoA:NAD+ oxidoreductase, EC 1.1.1.211, 1.1.1.35
   H(+) + NADH(2-) + 3-oxotetradecanoyl-CoA <-> (S)-3-hydroxytetradecanoyl-CoA + NAD(+)  (intracellular)
   Genes: OOM_0798

6. (S)-3-Hydroxyhexadecanoyl-CoA:NAD+ oxidoreductase, EC 1.1.1.211, 1.1.1.35
   H(+) + NADH(2-) + 3-oxopalmitoyl-CoA(4-) <-> NAD(+) + (S)-3-hydroxypalmitoyl-CoA  (intracellular)
   Genes: OOM_0798

7. Palmitoyl-CoA hydrolase, EC 3.1.2.2, 3.1.2.22
   H2O + palmitoyl-CoA <-> H(+) + palmitate + CoA  (intracellular)
   Genes: OOM_0485 or OOM_0801

Genes: OOM_0798, OOM_0485, OOM_0801